Protein glycosylation in Sphingomonas taxi

Class: Protein modification. Proteins placed by automatic annotation (unreviewed entries).

Other members. Genes: MC45_10015 (A0A097EGG7)
